Organism: Acinetobacter amyesii. Proteins placed by automatic annotation (unreviewed entries).

Sub-pathway: XMP from xanthine
Step 1 of 1: xanthine phosphoribosyltransferase (EC 2.4.2.22). Genes: xpt (B1202_03620, A0A1T1H4F7)
  XMP + diphosphate = xanthine + 5-phospho-alpha-D-ribose 1-diphosphate [RHEA:10800]

Pathway: XMP biosynthesis via salvage pathway (purine metabolism) in Acinetobacter amyesii.
